# Gatd1
Organism: Rattus norvegicus (translated from human by orthology)
Evidence: text mining, prediction, high-throughput screens or automatic expansion of pathway diagrams; not curated as such by hand
Identifier: M0R4Z8

Text-mined or predicted regulation:
1. Transcription factors without a cited paper, each regulates transcription of Gatd1: A0A8I5ZMQ8, Egr1, Esr1, Tfap2c [PAZAR, DoRothEA confidence D]; E2f4 [ARACNe-GTEx, PAZAR, DoRothEA confidence D]; Esr2, Smad5 [ReMap, DoRothEA confidence D]; Mitf [JASPAR, PAZAR, DoRothEA confidence C]